A KEGG organism pathway
Organism: Mucilaginibacter saanensis (Prokaryotes > Bacteria > Bacteroidota > Mucilaginibacter)
Derived from the reference map by orthology, which does not show that the pathway is active here.
Only part of this genome's gene assignments is listed here.

[Genes]
  ffs (HDF21_25435): signal recognition particle 4.5S RNA [K01983]
  ftsY (HDF21_11810): fused signal recognition particle receptor [K03110]

This pathway is Protein export - Mucilaginibacter saanensis.
KEGG pathway msae03060
Class: Genetic Information Processing > Folding, sorting and degradation
